Organism: Sylvia borin. Proteins placed by automatic annotation (unreviewed entries).

Sub-pathway: phosphatidylglycerol from CDP-diacylglycerol
Step 1 of 2: CDP-diacylglycerol--glycerol-3-phosphate 1-phosphatidyltransferase (EC 2.7.8.5). Genes: Pgs1 (SYLBOR_R12805, A0A7L1F5X2)
  a CDP-1,2-diacyl-sn-glycerol + sn-glycerol 3-phosphate = a 1,2-diacyl-sn-glycero-3-phospho-(1'-sn-glycero-3'-phosphate) + CMP + H(+) [RHEA:12593]

Pathway: phosphatidylglycerol biosynthesis (phospholipid metabolism) in Sylvia borin.
